One subsystem of EMBL GEMs Halalkalibacillus halophilus DSM 18494, a genome-scale metabolic model of Halalkalibacillus halophilus DSM 18494: 13 reactions and 13 genes.
The model file names no subsystems; reactions are grouped by the subsystem or pathway that their identifiers have in BiGG, VMH, KEGG or MetaCyc, so a group may be only a fragment of its pathway.

reaction | equation | compartment | EC | gene rule | PMID
Allantoate amidinohydrolase  reversible | Allantoate + H2O <=> (-)-Ureidoglycolate + Urea | cytosol | 3.5.3.4 | - | -
1-(5-phosphoribosyl)-5-[(5-phosphoribosylamino)methylideneamino)imidazole-4-carboxamide isomerase | 1-(5-Phosphoribosyl)-5-[(5-phosphoribosylamino)methylideneamino]imidazole-4-carboxamide <=> 5-[(5-phospho-1-deoxyribulos-1-ylamino)methylideneamino]-1-(5-phosphoribosyl)imidazole-4-carboxamide | cytosol | 5.3.1.16 | WP_027964826.1 | -
Imidazole-glycerol-3-phosphate synthase | L-Glutamine + 5-[(5-phospho-1-deoxyribulos-1-ylamino)methylideneamino]-1-(5-phosphoribosyl)imidazole-4-carboxamide => 5-Amino-1-(5-Phospho-D-ribosyl)imidazole-4-carboxamide + D-erythro-1-(Imidazol-4-yl)glycerol 3-phosphate + L-Glutamate + H+ | cytosol | 4.1.3.- | WP_027964825.1 and WP_027964827.1 | -
Imidazoleglycerol-phosphate dehydratase | D-erythro-1-(Imidazol-4-yl)glycerol 3-phosphate => H2O + 3-(Imidazol-4-yl)-2-oxopropyl phosphate | cytosol | 4.2.1.19 | WP_027964828.1 | -
Histidinol-phosphate transaminase | L-Glutamate + 3-(Imidazol-4-yl)-2-oxopropyl phosphate => 2-Oxoglutarate + L-Histidinol phosphate | cytosol | 2.6.1.9 | WP_027964823.1 | -
Histidinol-phosphatase | H2O + L-Histidinol phosphate => L-Histidinol + Phosphate | cytosol | 3.1.3.15 | WP_027964831.1 | -
Histidinol dehydrogenase | H2O + L-Histidinol + 2 NAD+ => 3 H+ + L-Histidine + 2 NADH | cytosol | 1.1.1.23 | WP_027964829.1 | -
Histidase r | L-Histidine => Ammonium + Urocanate | cytosol | 4.3.1.3 | WP_084500779.1 | -
Urocanase | H2O + Urocanate => 4-Imidazolone-5-propanoate | cytosol | 4.2.1.49 | WP_027965143.1 | -
Imidazolonepropionase | H2O + 4-Imidazolone-5-propanoate => H+ + N-Formimidoyl-L-glutamate | cytosol | 3.5.2.7 | WP_027962962.1 | -
Phosphoribosylpyrophosphate synthetase | ATP + Alpha-D-Ribose 5-phosphate <=> AMP + H+ + 5-Phospho-alpha-D-ribose 1-diphosphate | cytosol | 2.7.6.1 | WP_027964447.1 | -
ATP phosphoribosyltransferase | ATP + 5-Phospho-alpha-D-ribose 1-diphosphate => Diphosphate + 1-(5-Phosphoribosyl)-ATP | cytosol | 2.4.2.17 | WP_027964830.1 | -
Phosphoribosyl-ATP pyrophosphatase | H2O + 1-(5-Phosphoribosyl)-ATP => H+ + Diphosphate + 1-(5-Phosphoribosyl)-AMP | cytosol | 3.6.1.31 | WP_027964824.1 | -

Subsystem: Histidine metabolism